Pathway: Integrated stress response (ISR) signaling pathway - Leptospira santarosai
KEGG pathway lst04156
Organism: Leptospira santarosai (Prokaryotes > Bacteria > Spirochaetota > Leptospira)
The steps and any description are KEGG's general ones. This genome's genes are matched to them by orthology.
Class: Cellular Processes > Cell growth and death

[Genes]
  LSS_08364: heat shock protein Hsp90 [K04079]
  LSS_t02339: tRNA-Met [K14230]
  LSS_t12459: tRNA-Met [K14230]
  LSS_t14839: tRNA-Met [K14230]
  dnaK (LSS_18638): molecular chaperone DnaK [K04043]
  groEL (LSS_18129): molecular chaperone GroEL [K04077; EC 5.6.1.7]
